Lipoprotein biosynthesis (diacylglyceryl transfer) in Syntrophotalea acetylenica

Class: Protein modification. Proteins placed by automatic annotation (unreviewed entries).

Member: phosphatidylglycerol--prolipoprotein diacylglyceryl transferase (EC 2.5.1.145). Genes: lgt (A7E75_14100, A0A1L3GKC3)
  L-cysteinyl-[prolipoprotein] + a 1,2-diacyl-sn-glycero-3-phospho-(1'-sn-glycerol) = an S-1,2-diacyl-sn-glyceryl-L-cysteinyl-[prolipoprotein] + sn-glycerol 1-phosphate + H(+) [RHEA:56712]
